A KEGG organism pathway
Organism: Bacillus cabrialesii (Prokaryotes > Bacteria > Bacilli > Bacillus)
Derived from the reference map by orthology, which does not show that the pathway is active here.

Reactions
* 3-Oxo-OPC8-CoA => OPC6-CoA. OPC6-CoA + Acetyl-CoA <=> CoA + 3-Oxo-OPC8-CoA (R07891, EC 2.3.1.16). Catalysed by acetyl-CoA acyltransferase: EFK13_16835.
* 3-Oxo-OPC6-CoA => OPC4-CoA. OPC4-CoA + Acetyl-CoA <=> CoA + 3-Oxo-OPC6-CoA (R07895, EC 2.3.1.16). Catalysed by acetyl-CoA acyltransferase: EFK13_16835.
* 3-Oxo-OPC4-CoA => (+)-7-Isojasmonic acid CoA. (+)-7-Isojasmonic acid CoA + Acetyl-CoA <=> CoA + 3-Oxo-OPC4-CoA (R07899, EC 2.3.1.16). Catalysed by acetyl-CoA acyltransferase: EFK13_16835.

The pathway described above: alpha-Linolenic acid metabolism - Bacillus cabrialesii
KEGG pathway bcab00592
Class: Metabolism > Lipid metabolism
